UMP biosynthesis via de novo pathway in Cladophialophora bantiana CBS 173.52

Class: Pyrimidine metabolism. Proteins placed by automatic annotation (unreviewed entries).

Sub-pathway: (S)-dihydroorotate from bicarbonate
Step 2 of 3: aspartate carbamoyltransferase (EC 2.1.3.2); carbamoyl-phosphate synthase (glutamine-hydrolyzing) (EC 6.3.5.5); carbamoyl-phosphate synthase (ammonia) (EC 6.3.4.16); glutaminase (EC 3.5.1.2). Genes: Z519_08568 (A0A0D2HJ42)
  carbamoyl phosphate + L-aspartate = N-carbamoyl-L-aspartate + phosphate + H(+) [RHEA:20013]
  hydrogencarbonate + L-glutamine + 2 ATP + H2O = carbamoyl phosphate + L-glutamate + 2 ADP + phosphate + 2 H(+) [RHEA:18633]
  hydrogencarbonate + NH4(+) + 2 ATP = carbamoyl phosphate + 2 ADP + phosphate + 2 H(+) [RHEA:18029]
  L-glutamine + H2O = L-glutamate + NH4(+) [RHEA:15889]

Sub-pathway: orotate from (S)-dihydroorotate (quinone route)
Step 1 of 1: dihydroorotate dehydrogenase (quinone) (EC 1.3.5.2). Genes: Z519_04138 (A0A0D2HQ56)
  (S)-dihydroorotate + a quinone = orotate + a quinol [RHEA:30187]

Sub-pathway: UMP from orotate
Step 1 of 2: orotate phosphoribosyltransferase (EC 2.4.2.10). Genes: Z519_04331 (A0A0D2F0J4)
  orotidine 5'-phosphate + diphosphate = orotate + 5-phospho-alpha-D-ribose 1-diphosphate [RHEA:10380]
Step 2 of 2: orotidine-5'-phosphate decarboxylase (EC 4.1.1.23). Genes: Z519_07343 (A0A0D2I669)
  orotidine 5'-phosphate + H(+) = UMP + CO2 [RHEA:11596]

Not placed at a step:
Other members. Genes: Z519_10344 (A0A0D2HD98)
